One subsystem of 2219225.11 (emmamglass/ProbioticsAndWomensHealth), a genome-scale metabolic model of Pseudomonas asiatica: 16 reactions and 29 genes.
The model file names no subsystems; reactions are grouped by the subsystem or pathway that their identifiers have in BiGG, VMH, KEGG or MetaCyc, so a group may be only a fragment of its pathway.
Gene identifiers with a prefix, such as ppuh:B479_15820, appear to be sequence matches in KEGG and can belong to other species.

1. Imidazole acetaldehyde:NAD+ oxidoreductase, EC 1.2.1.3
   Imidazole acetaldehyde + H2O + NAD <-> 4-Imidazoleacetate + NADH + 2 H+  (cytosol)
   Genes: ppuh:B479_15820 or cnc:CNE_BB1p05400 or ppu:PP_5258 or bxe:Bxe_A0172

2. 4-imidazolone-5-propanoate amidohydrolase, EC 3.5.2.7
   4-Imidazolone-5-propanoate + H2O -> N-Formimino-L-glutamate  (cytosol)
   Genes: ppuh:B479_24615

3. N-Formimino-L-glutamate iminohydrolase, EC 3.5.3.13
   N-Formimino-L-glutamate + H2O <-> N-Formyl-L-glutamate + NH3  (cytosol)
   Genes: mno:Mnod_1040 or ppuh:B479_24645

4. N-Formyl-L-glutamate amidohydrolase, EC 3.5.1.68
   N-Formyl-L-glutamate + H2O <-> L-Glutamate + Formate  (cytosol)
   Genes: ppuh:B479_24610

5. 5-Amino-2-oxopentanoate:2-oxoglutarate aminotransferase, EC 2.6.1.9
   imidazole acetol-phosphate + L-Glutamate <-> L-histidinol-phosphate + 2-Oxoglutarate  (cytosol)
   Genes: ppuh:B479_05140

6. Phosphoribosyladenosine Triphosphate:Pyrophosphate Phosphoribosyltransferase, EC 2.4.2.17
   ATP + PRPP -> PPi + H+ + Phosphoribosyl-ATP  (cytosol)
   Genes: ppt:PPS_4733 or ppt:PPS_0993

7. Phosphoribosyl-Atp Pyrophosphatase, EC 3.6.1.31
   Phosphoribosyl-ATP + H2O -> PPi + 2 H+ + Phosphoribosyl-AMP  (cytosol)
   Genes: ppuh:B479_24535

8. 1-(5-phospho-D-ribosyl)-AMP 1,6-hydrolase, EC 3.5.4.19
   Phosphoribosyl-AMP + H2O <-> phosphoribosylformiminoaicar-phosphate  (cytosol)
   Genes: ppt:PPS_4857

9. 1-(5-Phosphoribosyl)-5-[(5-Phosphoribosylamino)Methylideneamino]Imidazole-4-Carboxamide Ketol-Isomerase, EC 5.3.1.16
   phosphoribosylformiminoaicar-phosphate <-> phosphoribulosylformimino-AICAR-phosphate  (cytosol)
   Genes: aace:A0U92_13610 or ppuh:B479_01895 or rpa:RPA0312

10. GLUTAMIDOTRANS-RXN, EC 2.4.2.-, 4.1.3.-, 4.3.2.10
   phosphoribulosylformimino-AICAR-phosphate + L-Glutamine -> D-erythro-imidazol-glycerol-phosphate + AICAR + L-Glutamate + H+  (cytosol)
   Genes: ppt:PPS_0284 or rsy:RSUY_05230 or ppt:PPS_0287 or ppuh:B479_06950 or ppuh:B479_06945

11. D-erythro-1-(Imidazol-4-yl)glycerol 3-phosphate hydro-lyase, EC 4.2.1.19
   D-erythro-imidazol-glycerol-phosphate -> H2O + imidazole acetol-phosphate  (cytosol)
   Genes: ppu:PP_0289

12. Histidinol dehydrogenase, EC 1.1.1.23
   L-Histidinol + NAD <-> NADH + H+ + L-Histidinal  (cytosol)
   Genes: bcv:Bcav_2396 or ppt:PPS_0994

13. Histidinal dehydrogenase, EC 1.1.1.23
   L-Histidinal + H2O + NAD <-> L-Histidine + NADH + 2 H+  (cytosol)
   Genes: bcv:Bcav_2396 or ppt:PPS_0994

14. L-Histidine Ammonia-Lyase (Urocanate-Forming), EC 4.3.1.3
   L-Histidine -> Urocanate + NH3  (cytosol)
   Genes: ppuh:B479_24625 or cof:FOZ74_06770 or ppuh:B479_11935

15. 4,5-Dihydro-4-oxo-5-imidazolepropanoate hydro-lyase, EC 4.2.1.49
   4-Imidazolone-5-propanoate <-> Urocanate + H2O  (cytosol)
   Genes: ppuh:B479_24630

16. N-Methylhistamine:Oxygen Oxidoreductase (Deaminating) (Copper-Containing), EC 1.4.3.4
   3-Methylhistamine + H2O + O2 -> Methylimidazoleacetaldehyde + NH3 + H2O2  (cytosol)
   Genes: ppuh:B479_24380

Subsystem: Histidine metabolism